# Cxcl16
Organism: Mus musculus (translated from human by orthology)
Identifier: Q8BSU2
Protein name: C-X-C motif chemokine 16

Regulation collected from pathway and interaction resources:
- Signalling regulators without a cited paper, each activates Cxcl16: Adam10, Ifng [Wang]
- Fos (Protein c-Fos) induces transcription of Cxcl16 [CytReg, GEREDB; PMID 15890643]
- Hif1a (Hypoxia-inducible factor 1-alpha) regulates transcription of Cxcl16 [HTRIdb; PMID 19828020]
- Jun (Transcription factor Jun) induces transcription of Cxcl16 [CytReg, GEREDB; PMID 15890643]